Organism: Polyporus arcularius HHB13444. Proteins placed by automatic annotation (unreviewed entries).

Other members. Genes: K466DRAFT_592607 (A0A5C3NMV8), K466DRAFT_600004 (A0A5C3PE03), K466DRAFT_485435 (A0A5C3PL75), K466DRAFT_543973 (A0A5C3PM62)

Pathway: oxidative phosphorylation (energy metabolism) in Polyporus arcularius HHB13444.
